EMBL GEMs Rhizobium alamii YR540: Inorganic Ion Transport and Metabolism
Organism: Rhizobium alamii YR540
47 reactions and 42 genes.
The model file names no subsystems; reactions are grouped by the subsystem or pathway that their identifiers have in BiGG, VMH, KEGG or MetaCyc, so a group may be only a fragment of its pathway.

reaction | equation | compartment | EC | gene rule | PMID
Calcium (Ca+2) transport out via proton antiport (periplasm) | Calcium [cytosol] + H+ [periplasm] → H+ [cytosol] + Calcium [periplasm] | several | - | WP_037103234.1 or WP_037108732.1 | -
Chloride transport out via proton antiport (2:1) (periplasm) | H+ [cytosol] + 2 Chloride [periplasm] → 2 Chloride [cytosol] + H+ [periplasm] | several | - | WP_037100195.1 | -
Cuprous Oxidase (Cu+1) | 4 Cu+ + 4 H+ + O2 → 4 Cu2+ + 2 H2O | periplasm | 1.16.3 | WP_037095940.1 | -
Copper (Cu+2) ABC transporter (periplasm) | ATP [cytosol] + Cu2+ [cytosol] + H2O [cytosol] → ADP [cytosol] + H+ [cytosol] + Phosphate [cytosol] + Cu2+ [periplasm] | several | 3.6.3.4 | WP_037103249.1 or WP_037109537.1 | -
FMNH2-dependent monooxygenase | Reduced FMN + Isethionic acid + O2 → FMN + Glycolaldehyde + H+ + H2O + Sulfite | cytosol | 1.14.14.5 | WP_007816286.1 | -
FMNH2-dependent monooxygenase (methanesulfonate) | Reduced FMN + Methanesulfonate + O2 → Formaldehyde + FMN + H+ + H2O + Sulfite | cytosol | 1.14.14.5 | WP_007816286.1 | -
FMNH2-dependent monooxygenase (ethanesulfonate) | Ethanesulfonate + Reduced FMN + O2 → Acetaldehyde + FMN + H+ + H2O + Sulfite | cytosol | - | WP_007816286.1 | -
FMNH2-dependent monooxygenase (butanesulfonate) | Butanesulfonate + Reduced FMN + O2 → Butanal + FMN + H+ + H2O + Sulfite | cytosol | 1.14.14.5 | WP_007816286.1 | -
FMNH2-dependent monooxygenase (sulfoacetate) | Reduced FMN + O2 + Sulfoacetate → FMN + Glyoxylate + H+ + H2O + Sulfite | cytosol | - | WP_007816286.1 | -
Fe-enterobactin transport via ABC system (periplasm) | ATP [cytosol] + H2O [cytosol] + Fe-enterobactin [periplasm] → ADP [cytosol] + Fe-enterobactin [cytosol] + H+ [cytosol] + Phosphate [cytosol] | several | 3.6.3.34 | WP_037106742.1 and WP_037106744.1 and WP_037106745.1 and WP_037106748.1 | -
Fe-enterobactin reduction (Fe(III)-unloading) | 2 Fe-enterobactin + Reduced FMN → 2 Enterochelin + 2 Fe2+ + FMN + 2 H+ | cytosol | - | - | -
Iron (Fe+2) transport out via proton antiport (periplasm) | Fe2+ [cytosol] + H+ [periplasm] → H+ [cytosol] + Fe2+ [periplasm] | several | - | WP_007824498.1 | -
Iron (II) transport via ABC system (periplasm) | ATP [cytosol] + H2O [cytosol] + Fe2+ [periplasm] → ADP [cytosol] + Fe2+ [cytosol] + H+ [cytosol] + Phosphate [cytosol] | several | - | WP_037104918.1 | -
Ferroxidase | 4 Fe2+ + 4 H+ + O2 → 4 Fe3+ + 2 H2O | periplasm | 1.16.3.1 | WP_037095940.1 | -
Enterochelin transport (secretion periplasm) | Enterochelin [periplasm] + H+ [periplasm] → H+ [cytosol] + Enterochelin [extracellular space] | several | - | WP_037096204.1 | -
Mercury (Hg+2) ABC transporter (periplasm) | ATP [cytosol] + H2O [cytosol] + Hg2+ [cytosol] → ADP [cytosol] + H+ [cytosol] + Phosphate [cytosol] + Hg2+ [periplasm] | several | - | WP_037103249.1 | -
Mercury (Hg+2) transport out via proton antiport (periplasm) | Hg2+ [cytosol] + H+ [periplasm] → H+ [cytosol] + Hg2+ [periplasm] | several | - | WP_007824498.1 | -
Magnesium (+2) transport in via diffusion | Magnesium [periplasm] → Magnesium [cytosol] | several | - | WP_007814270.1 | -
Magnesium (Mg+2) ABC transporter (ubtake, periplasm) | ATP [cytosol] + H2O [cytosol] + Magnesium [periplasm] → ADP [cytosol] + H+ [cytosol] + Magnesium [cytosol] + Phosphate [cytosol] | several | 3.6.3.2 | WP_037095688.1 | -
Manganese (Mn+2) transport out via proton antiport (periplasm) | Mn2+ [cytosol] + H+ [periplasm] → H+ [cytosol] + Mn2+ [periplasm] | several | - | WP_007824498.1 or WP_037105305.1 or WP_037107545.1 | -
Molybdate transport via ABC system (periplasm) | ATP [cytosol] + H2O [cytosol] + Molybdate [periplasm] → ADP [cytosol] + H+ [cytosol] + Molybdate [cytosol] + Phosphate [cytosol] | several | 3.6.3.29 | (WP_037102089.1 and WP_037102091.1 and WP_037102093.1) or (WP_007820897.1 and WP_037097110.1 and WP_037097111.1 and WP_037097113.1) | -
Sodium transport out via proton antiport (cytoplasm to periplasm) | Sodium [cytosol] + H+ [periplasm] → H+ [cytosol] + Sodium [periplasm] | several | - | WP_037103100.1 or WP_037103234.1 or WP_081928478.1 | -
Ammonia reversible transport (periplasm) | Ammonium [periplasm] ⇌ Ammonium [cytosol] | several | - | WP_007814593.1 (can also be spontaneous) | -
Nitrite transport in via proton symport, reversible (periplasm) | H+ [periplasm] + Nitrite [periplasm] ⇌ H+ [cytosol] + Nitrite [cytosol] | several | - | WP_037109544.1 | -
NO transport (diffusion) | Nitric oxide [periplasm] ⇌ Nitric oxide [cytosol] | several | - | none (spontaneous) | -
O2 transport via diffusion (periplasm) | O2 [periplasm] ⇌ O2 [cytosol] | several | - | none (spontaneous) | -
Phosphate reversible transport via symport (periplasm) | H+ [periplasm] + Phosphate [periplasm] ⇌ H+ [cytosol] + Phosphate [cytosol] | several | - | WP_037102988.1 or WP_037103932.1 | -
Phosphate transport via ABC system (uptake, periplasm) | ATP [cytosol] + H2O [cytosol] + Phosphate [periplasm] → ADP [cytosol] + H+ [cytosol] + 2 Phosphate [cytosol] | several | 3.6.3.27 | WP_025669657.1 and WP_037096204.1 and WP_037096207.1 and WP_037096592.1 | -
Salmochelin S4 Fe III transport via ABC system periplasm | ATP [cytosol] + H2O [cytosol] + Salmochelin-S4-Fe-III [periplasm] → ADP [cytosol] + H+ [cytosol] + Phosphate [cytosol] + Salmochelin-S4-Fe-III [cytosol] | several | - | WP_037106742.1 and WP_037106744.1 and WP_037106745.1 and WP_037106748.1 | -
Salmochelin S4 Fe III reduction Fe III unloading | FADH2 + 2 Salmochelin-S4-Fe-III → FAD + 2 Fe2+ + 2 H+ + 2 Salmochelin-S4 | cytosol | - | - | -
Salmochelin S4 transport secretion periplasm | H+ [periplasm] + Salmochelin-S4 [periplasm] → H+ [cytosol] + Salmochelin-S4 [extracellular space] | several | - | - | -
Sulfate transport via ABC system (periplasm) | ATP [cytosol] + H2O [cytosol] + Sulfate [periplasm] → ADP [cytosol] + H+ [cytosol] + Phosphate [cytosol] + Sulfate [cytosol] | several | 3.6.3.25 | (WP_037102089.1 and WP_037102091.1 and WP_037102093.1) or (WP_007820897.1 and WP_037097110.1 and WP_037097111.1 and WP_037097113.1) | -
Thiosulfate transport via ABC system (periplasm) | ATP [cytosol] + H2O [cytosol] + Thiosulfate [periplasm] → ADP [cytosol] + H+ [cytosol] + Phosphate [cytosol] + Thiosulfate [cytosol] | several | 3.6.3.25 | WP_007820897.1 and WP_037097110.1 and WP_037097111.1 and WP_037097113.1 | -
Cadmium (Cd+2) ABC transporter (periplasm) | ATP [cytosol] + Cadmium [cytosol] + H2O [cytosol] → ADP [cytosol] + H+ [cytosol] + Phosphate [cytosol] + Cadmium [periplasm] | several | 3.6.3.46 | WP_037103249.1 | -
Cadmium (+2) transport in via permease (no H+) | Cadmium [periplasm] → Cadmium [cytosol] | several | - | - | -
Cadmium (Cd+2) transport out via proton antiport (periplasm) | Cadmium [cytosol] + H+ [periplasm] → H+ [cytosol] + Cadmium [periplasm] | several | - | WP_007824498.1 or WP_037105305.1 or WP_037107545.1 | -
Cobalt (Co+2) ABC transporter (periplasm) | ATP [cytosol] + Co2+ [cytosol] + H2O [cytosol] → ADP [cytosol] + H+ [cytosol] + Phosphate [cytosol] + Co2+ [periplasm] | several | - | WP_037103249.1 or WP_081928646.1 | -
Cobalt transport in via permease (no H+) | Co2+ [periplasm] → Co2+ [cytosol] | several | - | WP_007814270.1 | -
Cobalt (Co+2) transport out via proton antiport (periplasm) | Co2+ [cytosol] + H+ [periplasm] → H+ [cytosol] + Co2+ [periplasm] | several | - | WP_007824498.1 or WP_037105305.1 or WP_037107545.1 | -
Potassium transport in via proton symport (periplasm) | H+ [periplasm] + Potassium [periplasm] → H+ [cytosol] + Potassium [cytosol] | several | - | WP_037099363.1 or WP_037105796.1 | -
Potassium transport out via proton antiport (periplasm) | Potassium [cytosol] + H+ [periplasm] → H+ [cytosol] + Potassium [periplasm] | several | - | WP_037101298.1 or WP_037103100.1 or WP_037103234.1 or WP_037105834.1 or WP_081928478.1 | -
Nickle (Ni+2) ABC transporter (periplasm) | ATP [cytosol] + H2O [cytosol] + Nickel [cytosol] → ADP [cytosol] + H+ [cytosol] + Phosphate [cytosol] + Nickel [periplasm] | several | 3.6.3.24 | WP_037103249.1 | -
Nickel (+2) transport in via permease (no H+) | Nickel [periplasm] → Nickel [cytosol] | several | - | WP_007814270.1 | -
Nickle (Ni+2) transport out via proton antiport (periplasm) | Nickel [cytosol] + H+ [periplasm] → H+ [cytosol] + Nickel [periplasm] | several | - | WP_007824498.1 or WP_037105305.1 or WP_037107545.1 | -
Zinc (Zn+2) ABC transporter, efflux (periplasm) | ATP [cytosol] + H2O [cytosol] + Zinc [cytosol] → ADP [cytosol] + H+ [cytosol] + Phosphate [cytosol] + Zinc [periplasm] | several | 3.6.3.5 | WP_037103249.1 | -
Zinc (Zn+2) transport via ABC system (periplasm) | ATP [cytosol] + H2O [cytosol] + Zinc [periplasm] → ADP [cytosol] + H+ [cytosol] + Phosphate [cytosol] + Zinc [cytosol] | several | 3.6.3.5 | WP_007814085.1 and WP_037099217.1 and WP_051942145.1 | -
Zinc (Zn+2) transport out via proton antiport (periplasm) | Zinc [cytosol] + H+ [periplasm] → H+ [cytosol] + Zinc [periplasm] | several | - | WP_007824498.1 or WP_037105305.1 or WP_037107545.1 | -